Biotin metabolism in Photobacterium phosphoreum
Subsystem of Photobacterium_phosphoreum_S48_bc43_testmultiplegenomes (TheMEMOLab/SalmonMicrobialGenomeAtlas_SMGA), a genome-scale metabolic model of Photobacterium phosphoreum. It holds 7 reactions and 9 genes.

- L-alanine + proton + Pimeloyl-CoA <-> 8-Amino-7-oxononanoate + Carbon dioxide + Coenzyme A in the cytosol. 8-amino-7-oxononanoate synthase (EC 2.3.1.47), encoded by Photobacterium_phosphoreum_S48_bc43__testmultiplegenomes.RAST.CDS.1505.
- 8-Amino-7-oxononanoate + S-Adenosyl-L-methionine <-> S-Adenosyl-4-methylthio-2-oxobutanoate + 7,8-Diaminononanoate in the cytosol. adenosylmethionine-8-amino-7-oxononanoate transaminase (EC 2.6.1.62), encoded by Photobacterium_phosphoreum_S48_bc43__testmultiplegenomes.RAST.CDS.1503.
- ATP + Carbon dioxide + 7,8-Diaminononanoate -> ADP + Dethiobiotin + 3 proton + hydrogenphosphate in the cytosol. dethiobiotin synthase (EC 6.3.3.3), encoded by Photobacterium_phosphoreum_S48_bc43__testmultiplegenomes.RAST.CDS.1507.
- Biotinyl-5-AMP + Diphosphate -> ATP + Biotin + proton in the cytosol. biotin-[acetyl-CoA-carboxylase] ligase, irreversible, encoded by Photobacterium_phosphoreum_S48_bc43__testmultiplegenomes.RAST.CDS.344.
- d-biotin d-sulfoxide + proton + Nicotinamide adenine dinucleotide phosphate - reduced -> Biotin + Water + Nicotinamide adenine dinucleotide phosphate in the cytosol. Biotin sulfoxide reductase (EC 1.-.-.-), encoded by Photobacterium_phosphoreum_S48_bc43__testmultiplegenomes.RAST.CDS.2373 or Photobacterium_phosphoreum_S48_bc43__testmultiplegenomes.RAST.CDS.3504.
- Apocarboxylase (Lys residue) + Biotinyl-5-AMP -> AMP + Holocarboxylase (biotin covalent bound to Lys residue of apoC) + proton in the cytosol. Holocarboxylase Synthestase (Biotin Protein Ligase), encoded by Photobacterium_phosphoreum_S48_bc43__testmultiplegenomes.RAST.CDS.344.
- Holocarboxylase (biotin covalent bound to Lys residue of apoC) + ATP + Bicarbonate -> ADP + Carboxybiotin-carboxyl-carrier protein + proton + hydrogenphosphate in the cytosol. biotin-carboxyl-carrier-protein:carbon-dioxide ligase (ADP-forming), encoded by (Photobacterium_phosphoreum_S48_bc43__testmultiplegenomes.RAST.CDS.383 or Photobacterium_phosphoreum_S48_bc43__testmultiplegenomes.RAST.CDS.384) and Photobacterium_phosphoreum_S48_bc43__testmultiplegenomes.RAST.CDS.344 and Photobacterium_phosphoreum_S48_bc43__testmultiplegenomes.RAST.CDS.385.

Genes: Photobacterium_phosphoreum_S48_bc43__testmultiplegenomes.RAST.CDS.1503, Photobacterium_phosphoreum_S48_bc43__testmultiplegenomes.RAST.CDS.1505, Photobacterium_phosphoreum_S48_bc43__testmultiplegenomes.RAST.CDS.344, Photobacterium_phosphoreum_S48_bc43__testmultiplegenomes.RAST.CDS.2373, Photobacterium_phosphoreum_S48_bc43__testmultiplegenomes.RAST.CDS.3504, Photobacterium_phosphoreum_S48_bc43__testmultiplegenomes.RAST.CDS.383, Photobacterium_phosphoreum_S48_bc43__testmultiplegenomes.RAST.CDS.384, Photobacterium_phosphoreum_S48_bc43__testmultiplegenomes.RAST.CDS.385, Photobacterium_phosphoreum_S48_bc43__testmultiplegenomes.RAST.CDS.1507